Cell cycle organisation > DNA replication > initiation
Lonicera japonica, MapMan bin assignment (PLAZA 5.0)

Identifier: 13.2.2
Parent bin: Cell cycle organisation > DNA replication
Child terms with annotated genes: Cell cycle organisation > DNA replication > initiation > auxiliary factor (CDC45) (1); Cell cycle organisation > DNA replication > initiation > MCM8-9 auxiliary complex (2); Cell cycle organisation > DNA replication > initiation > CDC45-recruitment factor (MCM10) (1); Cell cycle organisation > DNA replication > initiation > replicated DNA checkpoint protein (TopBP1) (2); Cell cycle organisation > DNA replication > initiation > GINS DNA replication fork maintenance complex (4)

Cell cycle organisation > DNA replication > initiation > auxiliary factor (CDC45) (1):
Lj3C839T9

Cell cycle organisation > DNA replication > initiation > MCM8-9 auxiliary complex (2):
- Lj2C107G5
- Lj9A350G62

Cell cycle organisation > DNA replication > initiation > CDC45-recruitment factor (MCM10) (1):
Lj5A179T83

Cell cycle organisation > DNA replication > initiation > replicated DNA checkpoint protein (TopBP1) (2):
Lj1A19G23, Lj2A1204T56

Cell cycle organisation > DNA replication > initiation > GINS DNA replication fork maintenance complex (4):
- Lj3A833G37
- Lj8A84T88
- Lj5A69G39
- Lj3A878T24
